A KEGG organism pathway
Organism: Nitrincola iocasae (Prokaryotes > Bacteria > other Gammaproteobacteria > Nitrincola)
Genes are placed on KEGG's reference pathway by orthology. The organism may not use every step.

Reaction sequence 1:
(1) L-Aspartate => 4-Phospho-L-aspartate. ATP + L-Aspartate <=> ADP + 4-Phospho-L-aspartate (R00480, EC 2.7.2.4). Catalysed by aspartate kinase: F5I99_06750, F5I99_14940.
(2) 4-Phospho-L-aspartate => L-Aspartate 4-semialdehyde. L-Aspartate 4-semialdehyde + Orthophosphate + NADP+ <=> 4-Phospho-L-aspartate + NADPH + H+ (R02291, EC 1.2.1.11). Catalysed by aspartate-semialdehyde dehydrogenase: F5I99_10970, asd (F5I99_10975).
(3) L-Aspartate 4-semialdehyde => (2S,4S)-4-Hydroxy-2,3,4,5-tetrahydrodipicolinate. L-Aspartate 4-semialdehyde + Pyruvate <=> (2S,4S)-4-Hydroxy-2,3,4,5-tetrahydrodipicolinate + H2O (R10147, EC 4.3.3.7). Catalysed by 4-hydroxy-tetrahydrodipicolinate synthase: F5I99_12045.
(4) (2S,4S)-4-Hydroxy-2,3,4,5-tetrahydrodipicolinate => 2,3,4,5-Tetrahydrodipicolinate. 2,3,4,5-Tetrahydrodipicolinate + NAD+ + H2O <=> (2S,4S)-4-Hydroxy-2,3,4,5-tetrahydrodipicolinate + NADH + H+ (R04198, EC 1.17.1.8). Catalysed by 4-hydroxy-tetrahydrodipicolinate reductase: dapB (F5I99_16030). Alternatively: 2,3,4,5-Tetrahydrodipicolinate + NADP+ + H2O <=> (2S,4S)-4-Hydroxy-2,3,4,5-tetrahydrodipicolinate + NADPH + H+ (R04199, EC 1.17.1.8). Catalysed by 4-hydroxy-tetrahydrodipicolinate reductase: dapB.
(5) 2,3,4,5-Tetrahydrodipicolinate => N-Succinyl-2-L-amino-6-oxoheptanedioate. Succinyl-CoA + 2,3,4,5-Tetrahydrodipicolinate + H2O <=> CoA + N-Succinyl-2-L-amino-6-oxoheptanedioate (R04365, EC 2.3.1.117). Catalysed by 2,3,4,5-tetrahydropyridine-2,6-dicarboxylate N-succinyltransferase: dapD (F5I99_14785).
(6) N-Succinyl-2-L-amino-6-oxoheptanedioate <=> N-Succinyl-LL-2,6-diaminoheptanedioate. N-Succinyl-LL-2,6-diaminoheptanedioate + 2-Oxoglutarate <=> N-Succinyl-2-L-amino-6-oxoheptanedioate + L-Glutamate (R04475, EC 2.6.1.17). Catalysed by acetylornithine/N-succinyldiaminopimelate aminotransferase: F5I99_04630; N-succinyldiaminopimelate aminotransferase: dapC (F5I99_14775).
(7) N-Succinyl-LL-2,6-diaminoheptanedioate => LL-2,6-Diaminoheptanedioate. N-Succinyl-LL-2,6-diaminoheptanedioate + H2O <=> Succinate + LL-2,6-Diaminoheptanedioate (R02734, EC 3.5.1.18). Catalysed by succinyl-diaminopimelate desuccinylase: dapE (F5I99_14790).
(8) LL-2,6-Diaminoheptanedioate <=> meso-2,6-Diaminoheptanedioate (R02735, EC 5.1.1.7). Catalysed by diaminopimelate epimerase: dapF (F5I99_17185).
(9) meso-2,6-Diaminoheptanedioate => L-Lysine. meso-2,6-Diaminoheptanedioate <=> L-Lysine + CO2 (R00451, EC 4.1.1.20). Catalysed by diaminopimelate decarboxylase: lysA (F5I99_17190).

Further reactions:
  meso-2,6-Diaminoheptanedioate => UDP-N-acetylmuramoyl-L-alanyl-gamma-D-glutamyl-meso-2,6-diaminopimelate. ATP + UDP-N-acetylmuramoyl-L-alanyl-D-glutamate + meso-2,6-Diaminoheptanedioate <=> ADP + Orthophosphate + UDP-N-acetylmuramoyl-L-alanyl-gamma-D-glutamyl-meso-2,6-diaminopimelate (R02788, EC 6.3.2.13). Catalysed by UDP-N-acetylmuramoyl-L-alanyl-D-glutamate--2,6-diaminopimelate ligase: F5I99_04280.
  UDP-N-acetylmuramoyl-L-alanyl-gamma-D-glutamyl-meso-2,6-diaminopimelate => UDP-N-acetylmuramoyl-L-alanyl-D-glutamyl-6-carboxy-L-lysyl-D-alanyl-D-alanine. ATP + UDP-N-acetylmuramoyl-L-alanyl-gamma-D-glutamyl-meso-2,6-diaminopimelate + D-Alanyl-D-alanine <=> ADP + Orthophosphate + UDP-N-acetylmuramoyl-L-alanyl-D-glutamyl-6-carboxy-L-lysyl-D-alanyl-D-alanine (R04617, EC 6.3.2.10). Catalysed by UDP-N-acetylmuramoyl-tripeptide--D-alanyl-D-alanine ligase: F5I99_04285.
  L-Homoserine <=> L-Aspartate 4-semialdehyde. L-Homoserine + NAD+ <=> L-Aspartate 4-semialdehyde + NADH + H+ (R01773, EC 1.1.1.3). Catalysed by homoserine dehydrogenase: F5I99_15930.
  L-Homoserine <=> L-Aspartate 4-semialdehyde. L-Homoserine + NADP+ <=> L-Aspartate 4-semialdehyde + NADPH + H+ (R01775, EC 1.1.1.3). Catalysed by homoserine dehydrogenase: F5I99_15930.

This pathway is Lysine biosynthesis - Nitrincola iocasae.
KEGG pathway nik00300
Class: Metabolism > Amino acid metabolism

Modules complete in this genome:
  Lysine biosynthesis, succinyl-DAP pathway, aspartate => lysine (M00016)
